Organism: Smittium angustum. Proteins placed by automatic annotation (unreviewed entries).

Sub-pathway: (S)-dihydroorotate from bicarbonate
Step 2 of 3: aspartate carbamoyltransferase (EC 2.1.3.2); carbamoyl-phosphate synthase (glutamine-hydrolyzing) (EC 6.3.5.5); carbamoyl-phosphate synthase (ammonia) (EC 6.3.4.16); glutaminase (EC 3.5.1.2). Genes: BB558_000819 (A0A2U1IVE0)
  carbamoyl phosphate + L-aspartate = N-carbamoyl-L-aspartate + phosphate + H(+) [RHEA:20013]
  hydrogencarbonate + L-glutamine + 2 ATP + H2O = carbamoyl phosphate + L-glutamate + 2 ADP + phosphate + 2 H(+) [RHEA:18633]
  hydrogencarbonate + NH4(+) + 2 ATP = carbamoyl phosphate + 2 ADP + phosphate + 2 H(+) [RHEA:18029]
  L-glutamine + H2O = L-glutamate + NH4(+) [RHEA:15889]

Sub-pathway: orotate from (S)-dihydroorotate (quinone route)
Step 1 of 1: dihydroorotate dehydrogenase (quinone) (EC 1.3.5.2). Genes: BB558_002329 (A0A2U1J955)
  (S)-dihydroorotate + a quinone = orotate + a quinol [RHEA:30187]

Sub-pathway: UMP from orotate
Step 2 of 2: orotidine-5'-phosphate decarboxylase (EC 4.1.1.23). Genes: BB558_004940 (A0A2U1J200)
  orotidine 5'-phosphate + H(+) = UMP + CO2 [RHEA:11596]

Not placed at a step:
Other members. Genes: BB558_005445 (A0A2U1J0E8), BB558_004864 (A0A2U1J277)

Pathway: UMP biosynthesis via de novo pathway (pyrimidine metabolism) in Smittium angustum.
